# Nucleocytoplasmic transport - Halorientalis sp. IM1011
KEGG pathway hali03013
Organism: Halorientalis sp. IM1011 (Prokaryotes > Archaea > Methanobacteriota > Halorientalis)
Genes are placed on KEGG's reference pathway by orthology. The organism may not use every step.
Class: Genetic Information Processing > Translation

Genes:
* BV210_06565: translation elongation factor EF-1 subunit alpha [K03231]
* BV210_13635: GTP-binding protein [K03231]
* BV210_07155: hypothetical protein [K07562]
